XMP biosynthesis via de novo pathway in Hymenobacter wooponensis

Class: Purine metabolism. Proteins placed by automatic annotation (unreviewed entries).

Sub-pathway: XMP from IMP
Step 1 of 1: IMP dehydrogenase (EC 1.1.1.205). Genes: guaB (EU557_06765, A0A4Z0MMY6)
  IMP + NAD(+) + H2O = XMP + NADH + H(+) [RHEA:11708]
